Fatty acid biosynthesis in Micromonospora acroterricola

Class: Lipid metabolism. Proteins placed by automatic annotation (unreviewed entries).

Member: beta-ketoacyl-[acyl-carrier-protein] synthase III (EC 2.3.1.180). Genes: fabH (DKT68_04165, A0A317DCH5)
  malonyl-[ACP] + acetyl-CoA + H(+) = 3-oxobutanoyl-[ACP] + CO2 + CoA [RHEA:12080]
Member: beta-ketoacyl-[acyl-carrier-protein] synthase I (EC 2.3.1.41); beta-ketoacyl-[acyl-carrier-protein] synthase II (EC 2.3.1.179). Genes: fabF (DKT68_04155, A0A317DCX4)
  a fatty acyl-[ACP] + malonyl-[ACP] + H(+) = a 3-oxoacyl-[ACP] + holo-[ACP] + CO2 [RHEA:22836]
  (9Z)-hexadecenoyl-[ACP] + malonyl-[ACP] + H(+) = 3-oxo-(11Z)-octadecenoyl-[ACP] + holo-[ACP] + CO2 [RHEA:55040]
Other members. Genes: accB (DKT68_10845, A0A317DAE3), acpP (DKT68_04160, A0A317DAT2)
